Organism: Trichlorobacter thiogenes. Proteins placed by automatic annotation (unreviewed entries).

Member: glucose-1-phosphate adenylyltransferase (EC 2.7.7.27). Genes: glgC (SAMN02745119_02388, A0A1T4QG16)
  alpha-D-glucose 1-phosphate + ATP + H(+) = ADP-alpha-D-glucose + diphosphate [RHEA:12120]
Member: starch synthase (EC 2.4.1.21). Genes: glgA (SAMN02745119_02918, A0A1T4RJZ6)
  [(1->4)-alpha-D-glucosyl](n) + ADP-alpha-D-glucose = [(1->4)-alpha-D-glucosyl](n+1) + ADP + H(+) [RHEA:18189]

Pathway: glycogen biosynthesis (glycan biosynthesis) in Trichlorobacter thiogenes.
